Organism: Pseudomonas jinjuensis. Proteins placed by automatic annotation (unreviewed entries).

Sub-pathway: L-leucine from 3-methyl-2-oxobutanoate
Step 1 of 4: 2-isopropylmalate synthase (EC 2.3.3.13). Genes: leuA (SAMN05216193_12534, A0A1H0QUA2)
  3-methyl-2-oxobutanoate + acetyl-CoA + H2O = (2S)-2-isopropylmalate + CoA + H(+) [RHEA:21524]
Step 2 of 4: 3-isopropylmalate dehydratase (EC 4.2.1.33). Genes: leuC (SAMN05216193_10411, A0A1H0CSS0), leuD (SAMN05216193_10410, A0A1H0CSS2), leuC (SAMN05216193_109177, A0A1H0I6B0), leuD (SAMN05216193_109176, A0A1H0I6H3)
  (2R,3S)-3-isopropylmalate = (2S)-2-isopropylmalate [RHEA:32287]
Step 3 of 4: 3-isopropylmalate dehydrogenase (EC 1.1.1.85). Genes: leuB (SAMN05216193_109174, A0A1H0I6S5)
  (2R,3S)-3-isopropylmalate + NAD(+) = 4-methyl-2-oxopentanoate + CO2 + NADH [RHEA:32271]
Step 4 of 4: branched-chain-amino-acid transaminase (EC 2.6.1.42). Genes: SAMN05216193_10761 (A0A1H0G5C4)
  L-isoleucine + 2-oxoglutarate = (S)-3-methyl-2-oxopentanoate + L-glutamate [RHEA:24801]
  L-leucine + 2-oxoglutarate = 4-methyl-2-oxopentanoate + L-glutamate [RHEA:18321]
  L-valine + 2-oxoglutarate = 3-methyl-2-oxobutanoate + L-glutamate [RHEA:24813]
Step 4 of 4: branched-chain-amino-acid transaminase (EC 2.6.1.42). Genes: ilvE (SAMN05216193_1174, A0A1H0MYT6)
  L-valine + 2-oxoglutarate = 3-methyl-2-oxobutanoate + L-glutamate [RHEA:24813]
  L-leucine + 2-oxoglutarate = 4-methyl-2-oxopentanoate + L-glutamate [RHEA:18321]
  L-isoleucine + 2-oxoglutarate = (S)-3-methyl-2-oxopentanoate + L-glutamate [RHEA:24801]

Pathway: L-leucine biosynthesis (amino-acid biosynthesis) in Pseudomonas jinjuensis.
